A KEGG organism pathway
Organism: Flavobacterium panici (Prokaryotes > Bacteria > Bacteroidota > Flavobacterium)
Genes are placed on KEGG's reference pathway by orthology. The organism may not use every step.

[Reaction sequence 1]
(1) D-Glucose 1-phosphate => dTDP-glucose. dTTP + D-Glucose 1-phosphate <=> Diphosphate + dTDP-glucose (R02328, EC 2.7.7.24). Catalysed by glucose-1-phosphate thymidylyltransferase: rfbA (NLJ00_01915), NLJ00_05730.
(2) dTDP-glucose => dTDP-4-oxo-6-deoxy-D-glucose. dTDP-glucose <=> dTDP-4-oxo-6-deoxy-D-glucose + H2O (R06513, EC 4.2.1.46). Catalysed by dTDP-glucose 4,6-dehydratase: rfbB (NLJ00_02025), NLJ00_05550.
(3) dTDP-4-oxo-6-deoxy-D-glucose <=> dTDP-4-dehydro-beta-L-rhamnose (R06514, EC 5.1.3.13). Catalysed by dTDP-4-dehydrorhamnose 3,5-epimerase: rfbC (NLJ00_01925).
(4) dTDP-4-dehydro-beta-L-rhamnose => dTDP-L-rhamnose. dTDP-L-rhamnose + NADP+ <=> dTDP-4-dehydro-beta-L-rhamnose + NADPH + H+ (R02777, EC 1.1.1.133). Catalysed by dTDP-4-dehydrorhamnose reductase: rfbD (NLJ00_01920).

[Reaction sequence 2]
(1) UDP-N-acetyl-alpha-D-glucosamine => UDP-N-acetyl-2-amino-2-deoxy-D-glucuronate. UDP-N-acetyl-alpha-D-glucosamine + 2 NAD+ + H2O <=> UDP-N-acetyl-2-amino-2-deoxy-D-glucuronate + 2 NADH + 2 H+ (R00421, EC 1.1.1.136). Catalysed by UDP-N-acetyl-D-glucosamine/UDP-N-acetyl-D-galactosamine dehydrogenase: NLJ00_02005.
(2) UDP-N-acetyl-2-amino-2-deoxy-D-glucuronate <=> UDP-N-acetyl-D-galactosaminuronic acid (R08706, EC 5.1.3.45). Catalysed by UDP-N-acetylglucosamine/UDP-N-acetyl-alpha-D-glucosaminouronate 4-epimerase: NLJ00_02010, NLJ00_02045.
(3) From the substrate of step 1: UDP-N-acetyl-alpha-D-glucosamine <=> UDP-N-acetyl-D-galactosamine (R00418, EC 5.1.3.7). Catalysed by UDP-N-acetylglucosamine/UDP-N-acetyl-alpha-D-glucosaminouronate 4-epimerase: NLJ00_02010, NLJ00_02045.
(4) UDP-N-acetyl-D-galactosamine => UDP-N-acetyl-D-galactosaminuronic acid. UDP-N-acetyl-D-galactosamine + 2 NAD+ + H2O <=> UDP-N-acetyl-D-galactosaminuronic acid + 2 NADH + 2 H+ (R06894, EC 1.1.1.-). Catalysed by UDP-N-acetyl-D-glucosamine/UDP-N-acetyl-D-galactosamine dehydrogenase: NLJ00_02005.

[Reaction sequence 3]
(1) GDP-mannose => GDP-4-dehydro-6-deoxy-D-mannose. GDP-mannose <=> GDP-4-dehydro-6-deoxy-D-mannose + H2O (R00888, EC 4.2.1.47). Catalysed by GDPmannose 4,6-dehydratase: gmd (NLJ00_22335).
(2) GDP-4-dehydro-6-deoxy-D-mannose => GDP-L-fucose. GDP-L-fucose + NADP+ <=> GDP-4-dehydro-6-deoxy-D-mannose + NADPH + H+ (R05692, EC 1.1.1.271). Catalysed by GDP-L-fucose synthase: NLJ00_22340.

[Reaction sequence 4 (genes listed for only part of it)]
(1) UDP-N-acetyl-alpha-D-glucosamine => N-Acetyl-D-mannosamine. UDP-N-acetyl-alpha-D-glucosamine + H2O <=> N-Acetyl-D-mannosamine + UDP (R00414, EC 3.2.1.183). Catalysed by UDP-N-acetylglucosamine 2-epimerase (hydrolysing): neuC (NLJ00_01820).
(2) N-Acetyl-D-mannosamine => N-Acetylneuraminate. N-Acetylneuraminate + Orthophosphate <=> N-Acetyl-D-mannosamine + Phosphoenolpyruvate + H2O (R01804, EC 2.5.1.56). Catalysed by N-acetylneuraminate synthase: neuB (NLJ00_01825).
(3) N-Acetylneuraminate <=> CMP-N-acetylneuraminate. Reaction R01117. No gene is listed for this step.

[Further reactions]
UDP-glucose => UDP-glucuronate. UDP-glucose + H2O + 2 NAD+ <=> UDP-glucuronate + 2 NADH + 2 H+ (R00286, EC 1.1.1.22). Catalysed by UDPglucose 6-dehydrogenase: NLJ00_22330, NLJ00_02040.
N-Acetyl-D-mannosamine 6-phosphate <=> N-Acetylneuraminate 9-phosphate. N-Acetylneuraminate 9-phosphate + Orthophosphate <=> N-Acetyl-D-mannosamine 6-phosphate + Phosphoenolpyruvate + H2O (R04435, EC 2.5.1.56). Catalysed by N-acetylneuraminate synthase: neuB.
UDP-2-acetamido-2-deoxy-alpha-D-ribo-hex-3-uluronate => UDP-2-acetamido-3-amino-2,3-dideoxy-alpha-D-glucuronate. UDP-2-acetamido-2-deoxy-alpha-D-ribo-hex-3-uluronate + L-Glutamate <=> UDP-2-acetamido-3-amino-2,3-dideoxy-alpha-D-glucuronate + 2-Oxoglutarate (R10141, EC 2.6.1.98). Catalysed by UDP-2-acetamido-2-deoxy-ribo-hexuluronate aminotransferase: NLJ00_09130.
UDP-N-acetyl-alpha-D-glucosamine <=> UDP-N-acetyl-D-mannosamine (R00420, EC 5.1.3.14). Catalysed by UDP-N-acetylglucosamine 2-epimerase (non-hydrolysing): wecB (NLJ00_01970).
D-Mannose 1-phosphate <=> GDP-mannose. GTP + D-Mannose 1-phosphate <=> Diphosphate + GDP-mannose (R00885, EC 2.7.7.13). Catalysed by mannose-1-phosphate guanylyltransferase: NLJ00_02030, NLJ00_22345.
N-Acetyl-alpha-D-glucosamine 1-phosphate => UDP-N-acetyl-alpha-D-glucosamine. UTP + N-Acetyl-alpha-D-glucosamine 1-phosphate <=> Diphosphate + UDP-N-acetyl-alpha-D-glucosamine (R00416, EC 2.7.7.23). Catalysed by bifunctional UDP-N-acetylglucosamine pyrophosphorylase / glucosamine-1-phosphate N-acetyltransferase: NLJ00_10965.

[Other genes on the map]
NLJ00_23750: NAD-dependent epimerase/dehydratase family protein [K01784; EC 5.1.3.2]
galE (NLJ00_09135): UDP-glucose 4-epimerase GalE [K01784; EC 5.1.3.2]
NLJ00_01660: class I mannose-6-phosphate isomerase [K01809; EC 5.3.1.8]
glmM (NLJ00_21645): phosphoglucosamine mutase [K01840; EC 5.4.2.8]
glmM (NLJ00_23735): phosphoglucosamine mutase [K01840; EC 5.4.2.8]

The pathway described above: O-Antigen nucleotide sugar biosynthesis - Flavobacterium panici
KEGG pathway fpb00541
Class: Metabolism > Glycan biosynthesis and metabolism

[Modules complete in this genome]
CMP-KDO biosynthesis, ribulose-5P => CMP-KDO (M00063)
dTDP-L-Rha biosynthesis, Glc-1P => dTDP-L-Rha (M00793)
GDP-L-Fuc biosynthesis, GDP-Man => GDP-L-Fuc (M01016)
UDP-GalNAcA biosynthesis, UDP-GlcNAc => UDP-GalNAcA (M01036)
